Cell cycle organisation > mitosis and meiosis > metaphase to anaphase transition > Anaphase-Promoting Complex/Cyclosome (APC/C)-dependent ubiquitination
Tarenaya hassleriana, MapMan bin assignment (PLAZA 5.0)

Identifier: 13.3.3.1
Parent bin: Cell cycle organisation > mitosis and meiosis > metaphase to anaphase transition
Child terms with annotated genes: Cell cycle organisation > mitosis and meiosis > metaphase to anaphase transition > Anaphase-Promoting Complex/Cyclosome (APC/C)-dependent ubiquitination > APC/C E3 ubiquitin protein ligase complex (13); Cell cycle organisation > mitosis and meiosis > metaphase to anaphase transition > Anaphase-Promoting Complex/Cyclosome (APC/C)-dependent ubiquitination > E2 ubiquitin-conjugating protein (1); Cell cycle organisation > mitosis and meiosis > metaphase to anaphase transition > Anaphase-Promoting Complex/Cyclosome (APC/C)-dependent ubiquitination > activator protein (FZR) (4); Cell cycle organisation > mitosis and meiosis > metaphase to anaphase transition > Anaphase-Promoting Complex/Cyclosome (APC/C)-dependent ubiquitination > activator protein (CDC20) (5); Cell cycle organisation > mitosis and meiosis > metaphase to anaphase transition > Anaphase-Promoting Complex/Cyclosome (APC/C)-dependent ubiquitination > regulatory protein (OSD1/UVI4) (2)

Cell cycle organisation > mitosis and meiosis > metaphase to anaphase transition > Anaphase-Promoting Complex/Cyclosome (APC/C)-dependent ubiquitination > APC/C E3 ubiquitin protein ligase complex (13):
THA.LOC104801804, THA.LOC104816541, THA.LOC104800817, THA.LOC104812734, THA.LOC104814565, THA.LOC104804235, THA.LOC104812316, THA.LOC104820247, THA.LOC104818757, THA.LOC104799671, THA.LOC104819776, THA.LOC104810537, THA.LOC104804009

Cell cycle organisation > mitosis and meiosis > metaphase to anaphase transition > Anaphase-Promoting Complex/Cyclosome (APC/C)-dependent ubiquitination > E2 ubiquitin-conjugating protein (1):
THA.LOC104806619

Cell cycle organisation > mitosis and meiosis > metaphase to anaphase transition > Anaphase-Promoting Complex/Cyclosome (APC/C)-dependent ubiquitination > activator protein (FZR) (4):
- THA.LOC104814142
- THA.LOC104809907
- THA.LOC104799338
- THA.LOC104813009

Cell cycle organisation > mitosis and meiosis > metaphase to anaphase transition > Anaphase-Promoting Complex/Cyclosome (APC/C)-dependent ubiquitination > activator protein (CDC20) (5):
THA.LOC104803696, THA.LOC104803782, THA.LOC104814195, THA.LOC104819458, THA.LOC104822827

Cell cycle organisation > mitosis and meiosis > metaphase to anaphase transition > Anaphase-Promoting Complex/Cyclosome (APC/C)-dependent ubiquitination > regulatory protein (OSD1/UVI4) (2):
- THA.LOC104824461
- THA.LOC104802399
